Path2Models BMID000000142642: Aminobenzoate degradation
Organism: Methylocystis sp. (strain SC2)
7 reactions and 8 genes.
The model assigns no subsystems; reactions are grouped by the KEGG pathway of their KEGG reaction, so a group may be only a fragment of its pathway. Arrows are two-way because the pipeline did not curate directions.

1. (S)-3-Hydroxybutanoyl-CoA hydro-lyase, EC 4.2.1.-, 4.2.1.116, 4.2.1.17, 4.2.1.55
   H2O + crotonoyl-CoA(4-) ⇌ (S)-3-hydroxybutanoyl-CoA(4-)  (intracellular)
   Genes: BN69_1001 or BN69_3356 or BN69_3665
   KEGG R03026

2. Benzoyl phosphate phosphohydrolase, EC 3.6.1.7
   H2O + Benzoyl phosphate ⇌ 2 H(+) + benzoate + phosphate  (intracellular)
   Genes: BN69_1110
   KEGG R01421

3. Acylamide aminohydrolase, EC 3.5.1.13, 3.5.1.4, 3.5.5.1
   H2O + benzamide ⇌ NH4(+) + benzoate  (intracellular)
   Genes: BN69_1549 or BN69_3467
   KEGG R05590

4. 3-hydroxy-5-oxohexanoyl-CoA:acetate CoA-transferase, EC 2.8.3.-, 2.8.3.8
   acetate + 3-hydroxy-5- oxohexanoyl-CoA ⇌ acetyl-CoA(4-) + 3-hydroxy-5-oxohexanoate  (intracellular)
   Genes: BN69_1232
   KEGG R07832

5. vanillate:oxygen oxidoreductase (demethylating), EC 1.14.13.82
   H2O + 3,4-dihydroxybenzoate + formaldehyde + NAD(+) ⇌ H(+) + NADH(2-) + dioxygen + vanillate  (intracellular)
   Genes: BN69_2686
   KEGG R05274

6. R07668, EC 2.1.1.-
   H(+) + cob(I)alamin + vanillate ⇌ 3,4-dihydroxybenzoate + Methylcobalamin  (intracellular)
   Genes: BN69_2686
   KEGG R07668

7. RXN-2.c, EC 2.1.1.-
   3,4-dihydroxybenzoate + 5-methyltetrahydrofolate(2-) ⇌ (6S)-5,6,7,8-tetrahydrofolate + vanillate  (intracellular)
   Genes: BN69_2686
   KEGG R10136